XMP biosynthesis via de novo pathway in Methanobacterium subterraneum

Class: Purine metabolism. Proteins placed by automatic annotation (unreviewed entries).

Sub-pathway: XMP from IMP
Step 1 of 1: IMP dehydrogenase (EC 1.1.1.205). Genes: guaB (BK009_04005, A0A2H4VP84)
  IMP + NAD(+) + H2O = XMP + NADH + H(+) [RHEA:11708]
